# Solute transport > channels > VIC superfamily > voltage-gated calcium cation channel (TPC)

Organism: Setaria italica
Source: MapMan bin assignment (PLAZA 5.0)

Genes assigned to this bin (1):
- Seita.5G270100

Identifier: 24.3.2.1
Parent bin: Solute transport > channels > VIC superfamily
